One subsystem of EMBL GEMs Micromonospora cremea DSM 45599, a genome-scale metabolic model of Micromonospora cremea DSM 45599: 4 reactions and 1 gene.
The model file names no subsystems; reactions are grouped by the subsystem or pathway that their identifiers have in BiGG, VMH, KEGG or MetaCyc, so a group may be only a fragment of its pathway.

- Farnesyl diphosphate + 7 Isopentenyl diphosphate → 7 Diphosphate + (E,E,E,E,E,E,E,Z,Z) Decaprenyl diphosphate in the cytosol. DCPDPS, no gene assigned.
- Isopentenyl diphosphate + (E,E,E,E,E,E,E,Z,Z) Decaprenyl diphosphate → Diphosphate + Undecaprenyl diphosphate in the cytosol. UDPDPS2, encoded by WP_074313606.1.
- Farnesyl diphosphate + 7 Isopentenyl diphosphate → 7 Diphosphate + All trans Decaprenyl diphosphate in the cytosol. Decaprenyl synthase (EC 2.5.1.91), no gene assigned.
- Isopentenyl diphosphate + All trans Decaprenyl diphosphate → Diphosphate + Undecaprenyl diphosphate in the cytosol. Undecaprenyl-diphosphate synthase, encoded by WP_074313606.1.

Subsystem: Polyprenyl Metabolism